One subsystem of Path2Models BMID000000142380, a genome-scale metabolic model of uncultured Sulfuricurvum sp. RIFRC-1: 4 reactions and 2 genes.
The model assigns no subsystems; reactions are grouped by the KEGG pathway of their KEGG reaction, so a group may be only a fragment of its pathway. Arrows are two-way because the pipeline did not curate directions.

reaction | equation | compartment | EC | gene rule | PMID
D-glyceraldehyde-3-phosphate aldose-ketose-isomerase | glycerone phosphate <-> D-glyceraldehyde 3-phosphate | intracellular | 5.3.1.1 | B649_01260 | -
1D-myo-Inositol 3-phosphate phosphohydrolase | H2O + 1D-myo-inositol 3-phosphate(2-) <-> myo-inositol + phosphate | intracellular | 3.1.3.25 | B649_04715 | -
1D-myo-Inositol 4-phosphate phosphohydrolase | H2O + 1D-myo-inositol 4-phosphate(2-) <-> myo-inositol + phosphate | intracellular | 3.1.3.25 | B649_04715 | -
1D-myo-Inositol 1-phosphate phosphohydrolase | H2O + 1D-myo-inositol 1-phosphate(2-) <-> myo-inositol + phosphate | intracellular | 3.1.3.25 | B649_04715 | -

Subsystem: Inositol phosphate metabolism